Organism: Rhododendron simsii. Proteins placed by automatic annotation (unreviewed entries).

Sub-pathway: D-ribose 5-phosphate from beta-D-ribopyranose
Step 2 of 2: ribokinase (EC 2.7.1.15). Genes: RHSIM_Rhsim06G0213200 (A0A834GVJ1), RHSIM_Rhsim06G0212800 (A0A834GVS1)
  D-ribose + ATP = D-ribose 5-phosphate + ADP + H(+) [RHEA:13697]

Pathway: D-ribose degradation (carbohydrate metabolism) in Rhododendron simsii.
